# Solute transport > primary active transport > V-type ATPase complex > peripheral V1 subcomplex > subunit B

Organism: Brassica oleracea
Source: MapMan bin assignment (PLAZA 5.0)

Genes assigned to this bin (4):
- BolC5t30584H
- BolC7t42852H
- BolC8t49640H
- BolC6t40033H

Identifier: 24.1.1.2.2
Parent bin: Solute transport > primary active transport > V-type ATPase complex > peripheral V1 subcomplex
